Molybdopterin biosynthesis in Candidatus Ruthia magnifica Cm Calyptogena magnifica

Genome GCF_000015105.1 (Gammaproteobacteria); 8 of 12 orthologous groups present.

- MoaA, GTP 3',8-cyclase MoaA (COG2896; EC 4.1.99.22): RMAG_RS03465 (WP_011738058.1, 331 aa)
  GTP + AH2 + S-adenosyl-L-methionine = (8S)-3',8-cyclo-7,8-dihydroguanosine 5'-triphosphate + 5'-deoxyadenosine + L-methionine + A + H(+)
- MoaC, Molybdenum cofactor biosynthesis enzyme MoaC (COG0315; EC 4.6.1.17): RMAG_RS03460 (WP_011738057.1, 160 aa)
  (8S)-3',8-cyclo-7,8-dihydroguanosine 5'-triphosphate = cyclic pyranopterin phosphate + diphosphate
- MoaE, Molybdopterin synthase catalytic subunit MoaE (COG0314; EC 2.8.1.12): RMAG_RS03445 (WP_024792154.1, 149 aa)
  2 [molybdopterin-synthase sulfur-carrier protein]-C-terminal-Gly-aminoethanethioate + cyclic pyranopterin phosphate + H2O = molybdopterin + 2 [molybdopterin-synthase sulfur-carrier protein]-C-terminal Gly-Gly + 2 H(+)
- MoaD, Molybdopterin synthase sulfur carrier subunit MoaD (COG1977; EC 2.8.1.12): RMAG_RS03470 (WP_011738059.1, 78 aa)
  2 [molybdopterin-synthase sulfur-carrier protein]-C-terminal-Gly-aminoethanethioate + cyclic pyranopterin phosphate + H2O = molybdopterin + 2 [molybdopterin-synthase sulfur-carrier protein]-C-terminal Gly-Gly + 2 H(+)
- MobA, Molybdopterin-guanine dinucleotide biosynthesis protein A (COG0746; EC 2.7.7.77): RMAG_RS03450 (WP_011738055.1, 194 aa)
  Mo-molybdopterin + GTP + H(+) = Mo-molybdopterin guanine dinucleotide + diphosphate
- ThiF, Molybdopterin biosynthesis adenylyltransferase (COG0476; EC 2.7.7.80): RMAG_RS05580 (WP_011738005.1, 248 aa)
  [molybdopterin-synthase sulfur-carrier protein]-C-terminal Gly-Gly + ATP + H(+) = [molybdopterin-synthase sulfur-carrier protein]-C-terminal Gly-Gly-AMP + diphosphate
- MoeA, Molybdopterin Mo-transferase (COG0303; EC 2.10.1.1): RMAG_RS03455 (WP_011738056.1, 421 aa)
  adenylyl-molybdopterin + molybdate = Mo-molybdopterin + AMP + H(+)
- MoaB, Molybdopterin adenylyltransferase MoaB/MogA (COG0521; EC 2.7.7.75): RMAG_RS03475 (WP_011738060.1, 176 aa)
  molybdopterin + ATP + H(+) = adenylyl-molybdopterin + diphosphate
Not found in this genome: ModA (COG0725), ModB (COG4149), ModC (COG4148), MobB (COG1763)
